Amino sugar and nucleotide sugar metabolism - Xiphophorus hellerii (green swordtail)
KEGG pathway xhe00520
Organism: Xiphophorus hellerii (green swordtail) (Eukaryotes > Animals > Fishes > other Teleostei)
Genes are placed on KEGG's reference pathway by orthology. The organism may not use every step.
Class: Metabolism > Glycan biosynthesis and metabolism

UDP-GlcNAc biosynthesis, eukaryotes, Fru-6P => UDP-GlcNAc (module M00892, complete in this genome):
1. D-Fructose 6-phosphate => D-Glucosamine 6-phosphate. L-Glutamine + D-Fructose 6-phosphate <=> L-Glutamate + D-Glucosamine 6-phosphate (R00768, EC 2.6.1.16). Catalysed by glutamine---fructose-6-phosphate transaminase (isomerizing): 116714727, 116714738.
2. D-Glucosamine 6-phosphate => N-Acetyl-D-glucosamine 6-phosphate. Acetyl-CoA + D-Glucosamine 6-phosphate <=> CoA + N-Acetyl-D-glucosamine 6-phosphate (R02058, EC 2.3.1.4). Catalysed by glucosamine-phosphate N-acetyltransferase: gnpnat1 (116718931).
3. N-Acetyl-D-glucosamine 6-phosphate <=> N-Acetyl-alpha-D-glucosamine 1-phosphate (R08193, EC 5.4.2.3). Catalysed by phosphoacetylglucosamine mutase: pgm3 (116734558).
4. N-Acetyl-alpha-D-glucosamine 1-phosphate => UDP-N-acetyl-alpha-D-glucosamine. UTP + N-Acetyl-alpha-D-glucosamine 1-phosphate <=> Diphosphate + UDP-N-acetyl-alpha-D-glucosamine (R00416, EC 2.7.7.23). Catalysed by UDP-N-acetylglucosamine/UDP-N-acetylgalactosamine diphosphorylase: uap1l1 (116723967), uap1 (116725519).

UDP-Glc biosynthesis, Glc => UDP-Glc (module M00549, complete in this genome):
1. alpha-D-Glucose => alpha-D-Glucose 6-phosphate. ATP + alpha-D-Glucose <=> ADP + alpha-D-Glucose 6-phosphate (R01786, EC 2.7.1.1, 2.7.1.2). Catalysed by hexokinase: 116718417, 116718418, 116720227, 116727861, hk2 (116729698); glucokinase: gck (116729225).
2. alpha-D-Glucose 6-phosphate <=> D-Glucose 1-phosphate. D-Glucose 1-phosphate <=> alpha-D-Glucose 6-phosphate (R00959, EC 5.4.2.2). Catalysed by phosphoglucomutase: 116722262, pgm1 (116725699); phosphoglucomutase / phosphopentomutase: pgm2 (116720452).
3. D-Glucose 1-phosphate <=> UDP-glucose. UTP + D-Glucose 1-phosphate <=> Diphosphate + UDP-glucose (R00289, EC 2.7.7.9). Catalysed by UTP--glucose-1-phosphate uridylyltransferase: ugp2b (116713155), 116719752.

GDP-Man biosynthesis, Man => GDP-Man (module M01015, complete in this genome):
1. D-Mannose => D-Mannose 6-phosphate. ATP + D-Mannose <=> ADP + D-Mannose 6-phosphate (R01326, EC 2.7.1.1). Catalysed by hexokinase: 116718417, 116718418, 116720227, 116727861, hk2.
2. D-Mannose 6-phosphate <=> D-Mannose 1-phosphate (R01818, EC 5.4.2.8). Catalysed by phosphomannomutase: pmm2 (116719949), pmm1 (116735035).
3. D-Mannose 1-phosphate <=> GDP-mannose. GTP + D-Mannose 1-phosphate <=> Diphosphate + GDP-mannose (R00885, EC 2.7.7.13). Catalysed by mannose-1-phosphate guanylyltransferase: gmppb (116710838), gmppaa (116723361).

UDP-Gal biosynthesis, Gal => UDP-Gal (module M00554, complete in this genome):
1. alpha-D-Galactose => alpha-D-Galactose 1-phosphate. ATP + alpha-D-Galactose <=> ADP + alpha-D-Galactose 1-phosphate (R01092, EC 2.7.1.6). Catalysed by galactokinase: galk1 (116726898).
2. alpha-D-Galactose 1-phosphate <=> UDP-alpha-D-galactose. UDP-glucose + alpha-D-Galactose 1-phosphate <=> D-Glucose 1-phosphate + UDP-alpha-D-galactose (R00955, EC 2.7.7.12). Catalysed by UDPglucose--hexose-1-phosphate uridylyltransferase: galt (116724133).

GDP-L-Fuc biosynthesis, L-Fuc => GDP-L-Fuc (module M01001, complete in this genome):
1. L-Fucose => L-Fucose 1-phosphate. ATP + L-Fucose <=> ADP + L-Fucose 1-phosphate (R03161, EC 2.7.1.52). Catalysed by fucokinase: fcsk (116731393).
2. L-Fucose 1-phosphate <=> GDP-L-fucose. GTP + L-Fucose 1-phosphate <=> Diphosphate + GDP-L-fucose (R01951, EC 2.7.7.30). Catalysed by fucose-1-phosphate guanylyltransferase: fpgt (116726103).

UDP-Xyl/L-Ara biosynthesis, UDP-Glc => UDP-Xyl => UDP-L-Ala (module M00997, partly present):
1. UDP-glucose => UDP-glucuronate. UDP-glucose + H2O + 2 NAD+ <=> UDP-glucuronate + 2 NADH + 2 H+ (R00286, EC 1.1.1.22). Catalysed by UDPglucose 6-dehydrogenase: ugdh (116720368).
2. UDP-glucuronate => UDP-D-xylose. UDP-glucuronate <=> UDP-D-xylose + CO2 (R01384, EC 4.1.1.35). Catalysed by UDP-glucuronate decarboxylase: uxs1 (116723175).
3. UDP-D-xylose <=> UDP-L-arabinose. Reaction R01473. No gene is listed for this step.

Further reactions:
- N-Acetyl-alpha-D-galactosamine 1-phosphate <=> UDP-N-acetyl-D-galactosamine. UTP + N-Acetyl-alpha-D-galactosamine 1-phosphate <=> Diphosphate + UDP-N-acetyl-D-galactosamine (R10183, EC 2.7.7.83). Catalysed by UDP-N-acetylglucosamine/UDP-N-acetylgalactosamine diphosphorylase: uap1l1, uap1.
- N-Acetyl-D-glucosamine => N-Acetyl-D-glucosamine 6-phosphate. ATP + N-Acetyl-D-glucosamine <=> ADP + N-Acetyl-D-glucosamine 6-phosphate (R01201, EC 2.7.1.59). Catalysed by N-acetylglucosamine kinase: nagk (116732247).
- D-Fructose 6-phosphate <=> D-Mannose 6-phosphate. D-Mannose 6-phosphate <=> D-Fructose 6-phosphate (R00772, EC 5.3.1.8). Catalysed by mannose-6-phosphate isomerase: mpi (116736981).
- UDP-glucose <=> UDP-alpha-D-galactose (R00291, EC 5.1.3.2). Catalysed by UDP-glucose 4-epimerase: gale (116708517).
- D-Glucuronate => D-Glucuronate 1-phosphate. ATP + D-Glucuronate <=> ADP + D-Glucuronate 1-phosphate (R01476, EC 2.7.1.43). Catalysed by glucuronokinase: gkup (116737286).
- D-Glucosamine 6-phosphate => D-Fructose 6-phosphate. D-Glucosamine 6-phosphate + H2O <=> D-Fructose 6-phosphate + Ammonia (R00765, EC 3.5.99.6). Catalysed by glucosamine-6-phosphate deaminase: gnpda2 (116709328), gnpda1 (116714007).
- N-Acetyl-D-glucosamine <=> N-Acetyl-D-mannosamine (R01207, EC 5.1.3.8). Catalysed by N-acylglucosamine 2-epimerase: renbp (116721295).
- N-Acetyl-D-mannosamine => N-Acetyl-D-mannosamine 6-phosphate. ATP + N-Acetyl-D-mannosamine <=> ADP + N-Acetyl-D-mannosamine 6-phosphate (R02705, EC 2.7.1.60). Catalysed by bifunctional UDP-N-acetylglucosamine 2-epimerase / N-acetylmannosamine kinase: gne (116720160).
- N-Acetyl-D-glucosamine 6-phosphate => D-Glucosamine 6-phosphate. N-Acetyl-D-glucosamine 6-phosphate + H2O <=> D-Glucosamine 6-phosphate + Acetate (R02059, EC 3.5.1.25). Catalysed by N-acetylglucosamine-6-phosphate deacetylase: amdhd2 (116734952).
- D-Glucosamine => D-Glucosamine 6-phosphate. ATP + D-Glucosamine <=> ADP + D-Glucosamine 6-phosphate (R01961, EC 2.7.1.1). Catalysed by hexokinase: 116718417, 116718418, 116720227, 116727861, hk2.
- Chitobiose => N-Acetyl-D-glucosamine. Chitobiose + H2O <=> 2 N-Acetyl-D-glucosamine (R00022, EC 3.2.1.52). Catalysed by hexosaminidase: hexa (116710545), hexb (116725045).
- alpha-D-Glucose 6-phosphate <=> beta-D-Fructose 6-phosphate (R02740, EC 5.3.1.9). Catalysed by glucose-6-phosphate isomerase: gpib (116719036), gpia (116731710).
- alpha-D-Glucose 6-phosphate <=> D-Fructose 6-phosphate (R13199, EC 5.3.1.9). Catalysed by glucose-6-phosphate isomerase: gpib, gpia.
- D-Fructose => D-Fructose 6-phosphate. ATP + D-Fructose <=> ADP + D-Fructose 6-phosphate (R00760, EC 2.7.1.1). Catalysed by hexokinase: 116718417, 116718418, 116720227, 116727861, hk2.
- N-Acetyl-D-galactosamine => N-Acetyl-alpha-D-galactosamine 1-phosphate. N-Acetyl-D-galactosamine + ATP <=> N-Acetyl-alpha-D-galactosamine 1-phosphate + ADP (R08967, EC 2.7.1.157). Catalysed by N-acetylgalactosamine kinase: galk2 (116731878).

Modules complete in this genome:
- UDP-Glc biosynthesis, Glc => UDP-Glc (M00549)
- UDP-Gal biosynthesis, Gal => UDP-Gal (M00554)
- UDP-GlcNAc biosynthesis, eukaryotes, Fru-6P => UDP-GlcNAc (M00892)
- UDP-GlcNAc biosynthesis, GlcNAc => UDP-GlcNAc (M01003)
- GDP-Man biosynthesis, Man => GDP-Man (M01015)
- GDP-L-Fuc biosynthesis, L-Fuc => GDP-L-Fuc (M01001)
- GDP-Man biosynthesis, Fru-6P => GDP-Man (M01000)
